Carnitine O-acetyltransferase (Carnitine O-palmitoyltransferase 1, brain isoform, Cpt1c, UniProt Q8BGD5)

Organism: Mus musculus
EC: 2.3.1.21

Reactions catalysed:
Acetyl-CoA + L-Carnitine => L-Acetylcarnitine + Coenzyme A
L-Acetylcarnitine + L-Carnitine => Acetyl-CoA + Coenzyme A
Propionyl-CoA + L-Carnitine <=> Propionylcarnitine + Coenzyme A
Acetyl-CoA + L-Carnitine <=> L-Acetylcarnitine + Coenzyme A

Function:
May play a role in lipid metabolic process.